# Penicillin and cephalosporin biosynthesis - Leisingera sp. NJS204
KEGG pathway lej00311
Organism: Leisingera sp. NJS204 (Prokaryotes > Bacteria > Alphaproteobacteria > Leisingera)
Derived from the reference map by orthology, which does not show that the pathway is active here.
Class: Metabolism > Biosynthesis of other secondary metabolites

Penicillins (Penams) and cephalosporins (cephems) are beta-lactam antibiotics containing 6-aminopenicillanate (6-APA) and 7-aminocephalosporanate (7-ACA) nuclei, respectively. 6-APA and 7-ACA are key intermediates for a variety of semisynthetic penicillin and cephalosporin derivatives. Penicillins are produced only by fungi, while cephalosporins (including cephamycins) are produced by fungi and bacteria. Both antibiotics are synthesized from L-2-aminoadipate, L-cysteine and L-valine through a common pathway. It starts with the condensation of these three amino acids by the non-ribosomal peptide synthetase to form the tripeptide delta-(L-2-aminoadipyl)-L-cysteinyl-D-valine (ACV). The linear ACV tripeptide is then converted to bicyclic isopenicillin N by isopenicillin N synthase, in which the beta-lactam ring is formed. Isopenicillin N is the branch point of penicillin and cephalosporin pathways.

Reactions:
- Penicillin => 6-Aminopenicillanate. Penicillin + H2O <=> Carboxylate + 6-Aminopenicillanate (R02170, EC 3.5.1.11). Catalysed by penicillin G amidase: ETW24_09230.
- Penicillin => Penicilloic acid. Penicillin + H2O <=> Penicilloic acid (R06363, EC 3.5.2.6). Catalysed by beta-lactamase class A: bla (ETW24_01595).
